# Cell division > cell cycle organisation > sister chromatid separation > cohesin dissociation > separase (ESP1)

Organism: Spirodela polyrhiza
Source: MapMan bin assignment (MapMan store resource 545)

Genes assigned to this bin (1):
- spipo15g0024100

Identifier: 13.2.5.4.3
Parent bin: Cell division > cell cycle organisation > sister chromatid separation > cohesin dissociation
